Organism: Parafilimonas terrae. Proteins placed by automatic annotation (unreviewed entries).

Sub-pathway: L-lactaldehyde and glycerone phosphate from L-fucose
Step 1 of 3: L-fucose isomerase (EC 5.3.1.25). Genes: fucI (SAMN05444277_102109, A0A1I5TG81)
  L-fucose = L-fuculose [RHEA:17233]

Pathway: L-fucose degradation (carbohydrate degradation) in Parafilimonas terrae.
